MapMan bin: External stimuli response > salinity > SOS (Salt Overly Sensitive) signalling pathway > SOS3-SOS2 signalling > calcium-dependent SOS2 activator (SOS3)
Species: Triticum aestivum
Database: MapMan bin assignment (PLAZA 5.0)
Identifier: 26.6.1.1.1
Parent bin: External stimuli response > salinity > SOS (Salt Overly Sensitive) signalling pathway > SOS3-SOS2 signalling

Genes assigned to this bin (3):
- LOC123133489 (calcineurin B-like protein 7)
- LOC123147191 (calcineurin B-like protein 7)
- LOC123182049 (calcineurin B-like protein 7)
